# RNA biosynthesis > RNA polymerase III-dependent transcription > TFIIIb transcription factor complex

Organism: Ostreococcus lucimarinus
Source: MapMan bin assignment (Mercator4 X4, Ensembl Plants 39)

RNA biosynthesis > RNA polymerase III-dependent transcription > TFIIIb transcription factor complex > BRF1 component (2):
- OSTLU_41529 (predicted protein)
- OSTLU_36784 (predicted protein)

RNA biosynthesis > RNA polymerase III-dependent transcription > TFIIIb transcription factor complex > BDP1 component (1):
- OSTLU_13931 (predicted protein)

Identifier: 15.4.3
Parent bin: RNA biosynthesis > RNA polymerase III-dependent transcription
Child terms with annotated genes: RNA biosynthesis > RNA polymerase III-dependent transcription > TFIIIb transcription factor complex > BRF1 component (2); RNA biosynthesis > RNA polymerase III-dependent transcription > TFIIIb transcription factor complex > BDP1 component (1)
